Cofactor and Prosthetic Group Biosynthesis in Sphingomonas hankookensis CN3
Subsystem of EMBL GEMs Sphingomonas hankookensis CN3, a genome-scale metabolic model of Sphingomonas hankookensis CN3. It holds 131 reactions and 97 genes.
The model file names no subsystems; reactions are grouped by the subsystem or pathway that their identifiers have in BiGG, VMH, KEGG or MetaCyc, so a group may be only a fragment of its pathway.

- Chorismate + L-Glutamine → 4-amino-4-deoxychorismate + L-Glutamate in the cytosol. 4-amino-4-deoxychorismate synthase (EC 2.6.1.85), encoded by WP_066692819.1.
- 4-amino-4-deoxychorismate → 4-Aminobenzoate + H+ + Pyruvate in the cytosol. 4-aminobenzoate synthase (EC 4.1.3.38), encoded by WP_066689141.1 or WP_066692819.1.
- 4-Aminobenzoate + 6-hydroxymethyl-dihydropterin pyrophosphate → Dihydropteroate + Diphosphate in the cytosol. Dihydropteroate synthase (EC 2.5.1.15), encoded by WP_066686924.1.
- ATP + Dihydropteroate + L-Glutamate → ADP + 7,8-Dihydrofolate + H+ + Phosphate in the cytosol. Dihydrofolate synthase (EC 6.3.2.17), encoded by WP_066686688.1.
- 7,8-Dihydrofolate + H+ + NADPH ⇌ NADP+ + 5,6,7,8-Tetrahydrofolate in the cytosol. Dihydrofolate reductase (EC 1.5.1.3), encoded by WP_066692336.1.
- Glyceraldehyde 3-phosphate + H+ + Pyruvate → CO2 + 1-deoxy-D-xylulose 5-phosphate in the cytosol. 1-deoxy-D-xylulose 5-phosphate synthase (EC 2.2.1.7), encoded by WP_066694118.1.
- 1-deoxy-D-xylulose 5-phosphate + H+ + NADPH → 2-C-methyl-D-erythritol 4-phosphate + NADP+ in the cytosol. 1-deoxy-D-xylulose reductoisomerase (EC 1.1.1.267), encoded by WP_066689857.1.
- 2-C-methyl-D-erythritol 4-phosphate + CTP + H+ → 4-(cytidine 5'-diphospho)-2-C-methyl-D-erythritol + Diphosphate in the cytosol. 2-C-methyl-D-erythritol 4-phosphate cytidylyltransferase (EC 2.7.7.60), encoded by WP_066687905.1.
- 4-(cytidine 5'-diphospho)-2-C-methyl-D-erythritol + ATP → 2-phospho-4-(cytidine 5'-diphospho)-2-C-methyl-D-erythritol + ADP + H+ in the cytosol. 4-(cytidine 5'-diphospho)-2-C-methyl-D-erythritol kinase (EC 2.7.1.148), encoded by WP_066688047.1.
- 2-phospho-4-(cytidine 5'-diphospho)-2-C-methyl-D-erythritol → 2-C-methyl-D-erythritol 2,4-cyclodiphosphate + CMP in the cytosol. 2-C-methyl-D-erythritol 2,4-cyclodiphosphate synthase (EC 4.6.1.12), encoded by WP_066687905.1.
- 2-C-methyl-D-erythritol 2,4-cyclodiphosphate + NADH → 1-hydroxy-2-methyl-2-(E)-butenyl 4-diphosphate + H2O + NAD+ in the cytosol. 2C-methyl-D-erythritol 2,4 cyclodiphosphate dehydratase, encoded by WP_066689448.1.
- H+ + 1-hydroxy-2-methyl-2-(E)-butenyl 4-diphosphate + NADH → Dimethylallyl diphosphate + H2O + NAD+ in the cytosol. 1-hydroxy-2-methyl-2-(E)-butenyl 4-diphosphate reductase (dmpp) (EC 1.17.1.2), encoded by WP_066689665.1 or WP_066690200.1.
- Dimethylallyl diphosphate + Isopentenyl diphosphate → Geranyl diphosphate + Diphosphate in the cytosol. Dimethylallyltranstransferase (EC 2.5.1.1), encoded by WP_066687100.1 or WP_066692439.1.
- Geranyl diphosphate + Isopentenyl diphosphate → Farnesyl diphosphate + Diphosphate in the cytosol. Geranyltranstransferase (EC 2.5.1.10), encoded by WP_066687100.1 or WP_066689956.1 or WP_066692439.1.
- Farnesyl diphosphate + H2O + Protoheme → Heme O + Diphosphate in the cytosol. Heme O synthase (EC 2.5.1.-), encoded by WP_066688925.1.
- Farnesyl diphosphate + 5 Isopentenyl diphosphate → All-trans-Octaprenyl diphosphate + 5 Diphosphate in the cytosol. Octaprenyl pyrophosphate synthase (EC 2.5.1.90), encoded by WP_066692439.1.
- 1,4-Dihydroxy-2-naphthoate + All-trans-Octaprenyl diphosphate → 2-Demethylmenaquinone 8 + CO2 + H+ + Diphosphate in the cytosol. 1,4-dihydroxy-2-naphthoate octaprenyltransferase, no gene assigned.
- 2-Demethylmenaquinone 8 + S-Adenosyl-L-methionine → S-Adenosyl-L-homocysteine + H+ + Menaquinone 8 in the cytosol. S-adenosylmethione:2-demethylmenaquinone methyltransferase, encoded by WP_066688412.1.
- L-Aspartate + Menaquinone 8 → H+ + Iminoaspartate + Menaquinol 8 in the cytosol. L-aspartate oxidase, encoded by WP_066690018.1.
- Dihydroxyacetone phosphate + Iminoaspartate → 2 H2O + Phosphate + Quinolinate in the cytosol. Quinolinate synthase (EC 2.5.1.72), encoded by WP_066692755.1.
- 2 H+ + 5-Phospho-alpha-D-ribose 1-diphosphate + Quinolinate → CO2 + Nicotinate D-ribonucleotide + Diphosphate in the cytosol. Nicotinate-nucleotide diphosphorylase (carboxylating) (EC 2.4.2.19), encoded by WP_066693476.1.
- 4-Hydroxybenzoate + All-trans-Octaprenyl diphosphate → 3-Octaprenyl-4-hydroxybenzoate + Diphosphate in the cytosol. Hydroxybenzoate octaprenyltransferase (EC 2.5.1.39), encoded by WP_066689437.1.
- 3-Octaprenyl-4-hydroxybenzoate + H+ → 2-Octaprenylphenol + CO2 in the cytosol. Octaprenyl-hydroxybenzoate decarboxylase (EC 4.1.1.98), no gene assigned.
- 2-Octaprenylphenol + 0.5 O2 → 2-Octaprenyl-6-hydroxyphenol in the cytosol. 2-Octaprenylphenol hydroxylase, encoded by WP_066688409.1.
- Farnesyl diphosphate + 8 Isopentenyl diphosphate → 8 Diphosphate + Undecaprenyl diphosphate in the cytosol. Undecaprenyl diphosphate synthase (EC 2.5.1, 2.5.1.31, 2.5.1.), encoded by WP_084401506.1.
- H+ + 1-hydroxy-2-methyl-2-(E)-butenyl 4-diphosphate + NADH → H2O + Isopentenyl diphosphate + NAD+ in the cytosol. 1-hydroxy-2-methyl-2-(E)-butenyl 4-diphosphate reductase (ipdp) (EC 1.17.1.2), encoded by WP_066689665.1 or WP_066690200.1.
- 1-deoxy-D-xylulose 5-phosphate + NAD+ + O-Phospho-4-hydroxy-L-threonine → CO2 + H+ + 2 H2O + NADH + Pyridoxine 5'-phosphate + Phosphate in the cytosol. Pyridoxine 5'-phosphate synthase, no gene assigned.
- NAD+ + Pyridoxine 5'-phosphate → H+ + NADH + Pyridoxal 5'-phosphate in the cytosol. Pyridoxine 5'-phosphate oxidase (anaerboic, no gene assigned.
- D-Alanine + Pyridoxal 5'-phosphate → Pyridoxamine 5'-phosphate + Pyruvate in the cytosol. D-alanine transaminase, encoded by WP_066688792.1.
- H2O + O2 + Pyridoxamine 5'-phosphate → Hydrogen peroxide + Ammonium + Pyridoxal 5'-phosphate in the cytosol. Pyridoxamine 5'-phosphate oxidase (EC 1.4.3.5), encoded by WP_066692252.1.
- L-Alanine + Pyridoxal 5'-phosphate → Pyridoxamine 5'-phosphate + Pyruvate in the cytosol. Alanine transaminase, encoded by WP_066688792.1.
- ATP + L-Cysteine + 1-deoxy-D-xylulose 5-phosphate + L-Tyrosine → 4-Methyl-5-(2-phosphoethyl)-thiazole + L-Alanine + AMP + CO2 + H+ + H2O + Diphosphate + 4-Hydroxy-benzyl alcohol in the cytosol. Thiazole phosphate synthesis, encoded by WP_066693981.1.
- 2-Methyl-4-amino-5-hydroxymethylpyrimidine diphosphate + 4-Methyl-5-(2-phosphoethyl)-thiazole + H+ → Diphosphate + Thiamin monophosphate in the cytosol. Thiamine-phosphate diphosphorylase (EC 2.5.1.3), encoded by WP_066686915.1.
- ATP + Thiamin monophosphate → ADP + Thiamine diphosphate in the cytosol. Thiamine-phosphate kinase (EC 2.7.4.16), encoded by WP_066693981.1.
- 2 H2O + Thiamine diphosphate → H+ + 2 Phosphate + Thiamin in the cytosol. Acidphosphatase (EC 3.1.3.2), no gene assigned.
- ATP + Dehydroglycine + 1-deoxy-D-xylulose 5-phosphate + H+ + IscS with bound sulfur + NADPH → 4-Methyl-5-(2-phosphoethyl)-thiazole + AMP + CO2 + 2 H2O + IscS sulfur acceptor protein + NADP+ + Diphosphate in the cytosol. Thiazole phosphate synthesis, no gene assigned.
- L-Cysteine + IscS sulfur acceptor protein → L-Alanine + IscS with bound sulfur in the cytosol. ISC Cysteine desulfuration, encoded by WP_066688102.1.
- IscS with bound sulfur + MoaD Protein with bound AMP + NADH → AMP + IscS sulfur acceptor protein + MoaD Protein with thiocarboxylate + NAD+ in the cytosol. MoaD sulfuration (nadh, assumed), encoded by WP_066688102.1 and WP_066690375.1.
- Cyclic pyranopterin monophosphate + Cu2+ + 2 MoaD Protein with thiocarboxylate → 5 H+ + 2 MoaD Protein with carboxylate + Molybdopterin in the cytosol. Molybdopterin synthase, encoded by WP_066690375.1 and WP_066690377.1.
- ATP + H+ + MoaD Protein with carboxylate → MoaD Protein with bound AMP + Diphosphate in the cytosol. Molybdopterin synthase sulfurylase, encoded by WP_066688402.1.
- ATP + H+ + Molybdopterin → Adenylated molybdopterin + Diphosphate in the cytosol. Molybdopterin adenylyltransferase (EC 2.7.7.75), encoded by WP_066687125.1.
- Molybdenum cofactor + Adenylated molybdopterin → AMP + Bis-molybdenum cofactor + Cu2+ in the cytosol. Bis-molybdenum cofactor synthase, encoded by WP_066689796.1.
- Bis-molybdenum cofactor + GTP + H+ → Bis-molybdopterin mono-guanine dinucleotide + Diphosphate in the cytosol. Bis-molybdopterin guanine dinucleotide synthase (single GDP), encoded by WP_066689785.1.
- Bis-molybdopterin mono-guanine dinucleotide + GTP + H+ → Bis-molybdopterin guanine dinucleotide + Diphosphate in the cytosol. Bis-molybdopterin guanine dinucleotide synthase, encoded by WP_066689785.1.
- 2 H+ + Molybdate + Adenylated molybdopterin → AMP + Cu2+ + H2O + Molybdenum cofactor in the cytosol. Molybdenum cofactor synthase, encoded by WP_066689796.1.
- ATP + L-Cysteine + L-Glutamate → ADP + Gamma-L-Glutamyl-L-cysteine + H+ + Phosphate in the cytosol. Gamma-glutamylcysteine synthetase (EC 6.3.2.2), no gene assigned.
- ATP + Gamma-L-Glutamyl-L-cysteine + Glycine → ADP + Reduced glutathione + H+ + Phosphate in the cytosol. Glutathione synthetase (EC 6.3.2.3), encoded by WP_066691909.1.
- Formaldehyde + Reduced glutathione ⇌ Hydroxymethylglutathione in the cytosol. Formaldehyde glutathione ligase (spontaneous) (EC 4.4.1.22), spontaneous (no gene).
- Hydroxymethylglutathione + NAD+ ⇌ S-Formylglutathione + H+ + NADH in the cytosol. Formaldehyde dehydrogenase (EC 1.1.1, 1.1.1.284), encoded by WP_066688805.1.
- S-Formylglutathione + H2O → Formate + Reduced glutathione + H+ in the cytosol. S-Formylglutathione hydralase (EC 3.1.2.12), encoded by WP_066691846.1.
- Oxidized glutathione + H+ + NADPH ⇌ 2 Reduced glutathione + NADP+ in the cytosol. Glutathione oxidoreductase (EC 1.8.1.7), encoded by WP_066686911.1 or WP_066690839.1.
- ATP + L-Glutamate + TRNA (Glu) → AMP + L-Glutamyl-tRNA(Glu) + Diphosphate in the cytosol. Glutamyl-tRNA synthetase (EC 6.1.1.24), encoded by WP_066689020.1 or WP_066692209.1 or WP_084401846.1.
- L-Glutamyl-tRNA(Glu) + H+ + NADPH → L-Glutamate 1-semialdehyde + NADP+ + TRNA (Glu) in the cytosol. Glutamyl-tRNA reductase (EC 1.2.1.70), no gene assigned.
- L-Glutamate 1-semialdehyde ⇌ 5-Amino-4-oxopentanoate in the cytosol. Glutamate-1-semialdehyde aminotransferase (EC 5.4.3.8), encoded by WP_066691774.1.
- 2 5-Amino-4-oxopentanoate → H+ + 2 H2O + Porphobilinogen in the cytosol. Porphobilinogen synthase (EC 4.2.1.24), encoded by WP_066687795.1.
- H2O + 4 Porphobilinogen → Hydroxymethylbilane + 4 Ammonium in the cytosol. Hydroxymethylbilane synthase (EC 4.3.1.8), encoded by WP_066690053.1.
- Hydroxymethylbilane → H2O + Uroporphyrinogen III in the cytosol. Uroporphyrinogen-III synthase (EC 4.2.1.75), no gene assigned.
- 2 S-Adenosyl-L-methionine + Uroporphyrinogen III → 2 S-Adenosyl-L-homocysteine + Dihydrosirohydrochlorin + H+ in the cytosol. Uroporphyrinogen methyltransferase (EC 2.1.1.107), encoded by WP_066689875.1 or WP_066692754.1 or WP_066694261.1.
- Dihydrosirohydrochlorin + NAD+ → H+ + NADH + Sirohydrochlorin in the cytosol. Sirohydrochlorin dehydrogenase (NAD) (EC 1.3.1.76), encoded by WP_066692754.1 or WP_066694261.1.
- Fe2+ + Sirohydrochlorin → 3 H+ + Siroheme in the cytosol. Sirohydrochlorin ferrochelatase (EC 4.99.1.4), encoded by WP_066692754.1 or WP_066694261.1.
- Dihydrosirohydrochlorin + NAD+ → H+ + NADH + Sirohydrochlorin 2 in the cytosol. SHCHD3, encoded by WP_066692754.1.
- 4 H+ + Uroporphyrinogen III → 4 CO2 + Coproporphyrinogen III in the cytosol. Uroporphyrinogen decarboxylase (uroporphyrinogen III) (EC 4.1.1.37), encoded by WP_066692603.1.
- Coproporphyrinogen III + 2 H+ + O2 → 2 CO2 + 2 H2O + Protoporphyrinogen IX in the cytosol. Coproporphyrinogen oxidase (O2 required) (EC 1.3.3.3), encoded by WP_066687077.1 or WP_066693584.1.
- 1.5 O2 + Protoporphyrinogen IX → 3 H2O + Protoporphyrin in the cytosol. Protoporphyrinogen oxidase (aerobic) (EC 1.3.3.4), encoded by WP_066688241.1 or WP_066692600.1.
- Fe2+ + Protoporphyrin → 2 H+ + Protoheme in the cytosol. Ferrochelatase (EC 4.99.1.1), encoded by WP_066688822.1.
- 2 S-Adenosyl-L-methionine + Coproporphyrinogen III → 2 CO2 + 2 5'-Deoxyadenosine + 2 L-Methionine + Protoporphyrinogen IX in the cytosol. Oxygen Independent coproporphyrinogen-III oxidase (EC 1.3.99.22), encoded by WP_066693584.1.
- 5'-Deoxyadenosine + H2O → 5'-deoxyribose + Adenine in the cytosol. 5'-deoxyadenosine nuclosidase, no gene assigned.
- L-Glutamate + 2-Oxo-3-hydroxy-4-phosphobutanoate ⇌ 2-Oxoglutarate + O-Phospho-4-hydroxy-L-threonine in the cytosol. O-Phospho-4-hydroxy-L-threonine:2-oxoglutarate aminotransferase (EC 2.6.1.52), no gene assigned.
- H2O + O-Phospho-4-hydroxy-L-threonine → 4-Hydroxy-L-threonine + Phosphate in the cytosol. 4-Hydroxy-L-threonine synthase (EC 4.2.3.1), encoded by WP_066688934.1.
- 4-Hydroxy-L-threonine + ATP → ADP + H+ + O-Phospho-4-hydroxy-L-threonine in the cytosol. 4-Hydroxy-L-threonine kinase (EC 2.7.1), no gene assigned.
- 2-Demethylmenaquinol 8 + S-Adenosyl-L-methionine → S-Adenosyl-L-homocysteine + H+ + Menaquinol 8 in the cytosol. S-adenosylmethione:2-demthylmenaquinole methyltransferase (menaquinone 8) (EC 2.1.1.163), encoded by WP_066688412.1 or WP_066691762.1.
- 5-amino-1-(5-phospho-D-ribosyl)imidazole + H2O → 4-Amino-2-methyl-5-phosphomethylpyrimidine + 2 Formate + 4 H+ in the cytosol. 4-amino-2-methyl-5-phosphomethylpyrimidine synthetase, encoded by WP_066692313.1.
- 4-Amino-2-methyl-5-phosphomethylpyrimidine + ATP → 2-Methyl-4-amino-5-hydroxymethylpyrimidine diphosphate + ADP in the cytosol. Phosphomethylpyrimidine kinase (EC 2.7.4.7), encoded by WP_066686915.1.
- 5-amino-1-(5-phospho-D-ribosyl)imidazole + H2O + NAD+ → 4-Amino-2-methyl-5-phosphomethylpyrimidine + 2 Formate + 3 H+ + NADH in the cytosol. 4-amino-2-methyl-5-phosphomethylpyrimidine synthetase, encoded by WP_066692313.1.
- L-Aspartate + Ubiquinone-8 → H+ + Iminoaspartate + Ubiquinol-8 in the cytosol. L-aspartate oxidase, encoded by WP_066690018.1.
- L-Aspartate + Fumarate → H+ + Iminoaspartate + Succinate in the cytosol. L-aspartate oxidase (EC 1.5.99), encoded by WP_066690018.1.
- L-Aspartate + O2 → H+ + Hydrogen peroxide + Iminoaspartate in the cytosol. L-aspartate oxidase (EC 1.4.3.16), encoded by WP_066690018.1.
- L-Cysteine + Dethiobiotin → L-Alanine + Biotin + 2 H+ in the cytosol. Biotin synthase (ala-L producing), encoded by WP_084401199.1.
- Dethiobiotin + 2 Sulfur ⇌ Biotin + Hydrogen sulfide in the cytosol. Biotin synthase (EC 2.8.1.6), no gene assigned.
- S-Adenosyl-L-methionine + Dethiobiotin + Sulfur → Biotin + 5'-Deoxyadenosine + H+ + L-Methionine in the cytosol. Biotin synthase (EC 2.8.1.6), encoded by WP_084401199.1.
- GTP + H2O → Cyclic pyranopterin monophosphate + Diphosphate in the cytosol. Cyclic pyranopterin monophosphate synthase (EC 4.1.99.18), encoded by WP_066689885.1 and WP_066694484.1.
- D-Ribulose 5-phosphate → 3,4-dihydroxy-2-butanone 4-phosphate + Formate + H+ in the cytosol. 3,4-Dihydroxy-2-butanone-4-phosphate synthase (EC 4.1.99.12), encoded by WP_066692193.1 or WP_066692850.1.
- 4-(1-D-Ribitylamino)-5-aminouracil + 3,4-dihydroxy-2-butanone 4-phosphate → 6,7-Dimethyl-8-(1-D-ribityl)lumazine + 2 H2O + Phosphate in the cytosol. Riboflavin synthase (EC 2.5.1.78), encoded by WP_066692191.1 or (WP_066692191.1 and WP_066692202.1).
- 2 6,7-Dimethyl-8-(1-D-ribityl)lumazine → 4-(1-D-Ribitylamino)-5-aminouracil + Riboflavin in the cytosol. Riboflavin synthase (EC 2.5.1.9), encoded by WP_066692191.1 or WP_066692202.1 or (WP_066692191.1 and WP_066692202.1).
- ATP + Riboflavin → ADP + FMN + H+ in the cytosol. Riboflavin kinase (EC 2.7.1.26), encoded by WP_066692342.1.
- ATP + FMN + H+ → FAD + Diphosphate in the cytosol. FMN adenylyltransferase (EC 2.7.7.2), encoded by WP_066692342.1.
- FMN + H+ + NADH → Reduced FMN + NAD+ in the cytosol. FMN reductase (EC 1.5.1.42), encoded by WP_066692556.1.
- H+ + O-Succinylbenzoyl-CoA → 1,4-dihydroxy-2-napthoyl-CoA + H2O in the cytosol. 1,4-dihydroxy-2-napthoyl-CoA synthase, no gene assigned.
- 1,4-dihydroxy-2-napthoyl-CoA + H2O → CoA + 1,4-Dihydroxy-2-naphthoate + H+ in the cytosol. 1,4-dihydroxy-2-napthoyl-CoA thioesterase, encoded by WP_066689648.1.
- D-Erythrose 4-phosphate + H2O + NAD+ ⇌ 4-Phospho-D-erythronate + 2 H+ + NADH in the cytosol. Erythrose 4-phosphate dehydrogenase (EC 1.2.1.72), encoded by WP_066687252.1.
- 4-Phospho-D-erythronate + NAD+ ⇌ H+ + NADH + 2-Oxo-3-hydroxy-4-phosphobutanoate in the cytosol. Erythronate 4-phosphate (4per) dehydrogenase (EC 1.1.1.290), no gene assigned.
- ATP + GDP → AMP + H+ + Guanosine 3',5'-bis(diphosphate) in the cytosol. GDP diphosphokinase (EC 2.7.6.5), encoded by WP_066688361.1.
- H2O + Guanosine 3',5'-bis(diphosphate) → GDP + Diphosphate in the cytosol. Guanosine-3',5'-bis(diphosphate) 3'-diphosphatase (EC 3.1.7.2), encoded by WP_066688361.1.
- GTP + H2O → 2-Amino-4-hydroxy-6-(erythro-1,2,3-trihydroxypropyl)dihydropteridine triphosphate + Formate + H+ in the cytosol. GTP cyclohydrolase I (EC 3.5.4.16), encoded by WP_066689813.1 or WP_066689919.1.
- 2-Amino-4-hydroxy-6-(erythro-1,2,3-trihydroxypropyl)dihydropteridine triphosphate + H2O → Dihydroneopterin monophosphate + H+ + Diphosphate in the cytosol. Dihydroneopterin triphosphate pyrophosphatase (EC 3.6.1.67), encoded by WP_066687179.1 or WP_066688770.1 or WP_066689808.1.
- Dihydroneopterin monophosphate + H2O → Dihydroneopterin + Phosphate in the cytosol. Dihydroneopterin monophosphate dephosphorylase (EC 3.6.1.-), encoded by WP_066687179.1 or WP_066688770.1.
- Dihydroneopterin ⇌ 6-hydroxymethyl dihydropterin + Glycolaldehyde in the cytosol. Dihydroneopterin aldolase reversible (EC 4.1.2.25), encoded by WP_066688193.1.
- 6-hydroxymethyl dihydropterin + ATP → 6-hydroxymethyl-dihydropterin pyrophosphate + AMP + H+ in the cytosol. 6-hydroxymethyl-dihydropterin pyrophosphokinase (EC 2.7.6.3), no gene assigned.
- GTP + 3 H2O → 2,5-Diamino-6-(ribosylamino)-4-(3H)-pyrimidinone 5'-phosphate + Formate + 2 H+ + Diphosphate in the cytosol. GTP cyclohydrolase II (25drapp) (EC 3.5.4.25), encoded by WP_066692193.1 or WP_066692850.1.
- 2,5-Diamino-6-(ribosylamino)-4-(3H)-pyrimidinone 5'-phosphate + H+ + H2O → 5-Amino-6-(5'-phosphoribosylamino)uracil + Ammonium in the cytosol. Diaminohydroxyphosphoribosylaminopryrimidine deaminase (25drapp) (EC 3.5.4.26), encoded by WP_066692790.1.
- 5-Amino-6-(5'-phosphoribosylamino)uracil + H+ + NADPH → 5-Amino-6-(5'-phosphoribitylamino)uracil + NADP+ in the cytosol. 5-amino-6-(5-phosphoribosylamino)uracil reductase (EC 1.1.1.193), encoded by WP_066692790.1.
- 5-Amino-6-(5'-phosphoribitylamino)uracil + H2O → 4-(1-D-Ribitylamino)-5-aminouracil + Phosphate in the cytosol. Pyrimidine phosphatase (EC 3.1.3.-), no gene assigned.
- ATP + GTP → AMP + Guanosine 3'-diphosphate 5'-triphosphate + H+ in the cytosol. GTP diphosphokinase (EC 2.7.6.5), encoded by WP_066688361.1.
- Guanosine 3'-diphosphate 5'-triphosphate + H2O → GTP + Diphosphate in the cytosol. Guanosine 3'-diphosphate 5'-triphosphate 3'-diphosphatase (EC 3.1.7.2), encoded by WP_066688361.1.
- 4-Methyl-5-(2-hydroxyethyl)-thiazole + ATP → 4-Methyl-5-(2-phosphoethyl)-thiazole + ADP + H+ in the cytosol. Hydroxyethylthiazole kinase (EC 2.7.1.50), no gene assigned.
- 4-Amino-5-hydroxymethyl-2-methylpyrimidine + ATP → 4-Amino-2-methyl-5-phosphomethylpyrimidine + ADP + H+ in the cytosol. Hydroxymethylpyrimidine kinase (ATP) (EC 2.7.1.49), encoded by WP_066686915.1.
- H+ + Octanoyl-ACP (n-C8:0ACP) → Acyl carrier protein + Octanoate (protein bound) in the cytosol. Lipoyl(octanoyl) transferase, encoded by WP_084401184.1.
- [4Fe-4S] iron-sulfur cluster + 2 S-Adenosyl-L-methionine + H+ + NAD+ + Octanoate (protein bound) → [2Fe-2S] iron-sulfur cluster + 2 5'-Deoxyadenosine + 2 Fe2+ + Lipoate (protein bound) + 2 L-Methionine + NADH in the cytosol. Lipoate synthase, encoded by WP_066687890.1.
- [2Fe-2S] iron-sulfur cluster + S-Adenosyl-L-methionine + Dethiobiotin → [2Fe-1S] desulfurated iron-sulfur cluster + Biotin + 5'-Deoxyadenosine + H+ + L-Methionine in the cytosol. Biotin synthase, encoded by WP_084401199.1.
- [2Fe-1S] desulfurated iron-sulfur cluster + ATP + H2O + SufBCD scaffold complex + SufSE with bound sulfur → ADP + 5 H+ + Phosphate + SufBCD with bound [2Fe-2S] cluster + SufSE sulfur acceptor complex in the cytosol. SUF [2Fe-2S] regeneration, encoded by WP_066689070.1 and WP_066693360.1 and WP_066693363.1 and WP_066693365.1 and WP_066693371.1.
- ATP + FADH2 + 2 Fe2+ + H2O + SufBCD with bound [2Fe-2S] cluster + 2 SufSE with bound sulfur → ADP + FAD + 7 H+ + Phosphate + SufBCD with two bound [2Fe-2S] clusters + 2 SufSE sulfur acceptor complex in the cytosol. SUF [2Fe-2S] Synthesis II, no gene assigned.
- FADH2 + 2 H+ + SufBCD with two bound [2Fe-2S] clusters → FAD + SufBCD with bound [4Fe-4S] cluster in the cytosol. SUF [4Fe-4S] Reduction, encoded by WP_066693363.1 and WP_066693365.1 and WP_066693371.1.
- 4 H+ + SufBCD with bound [4Fe-4S] cluster → [4Fe-4S] iron-sulfur cluster + SufBCD scaffold complex in the cytosol. SUF [4Fe-4S] Transfer, encoded by WP_066693354.1 and WP_066693363.1 and WP_066693365.1 and WP_066693371.1.
- L-Cysteine + SufSE sulfur acceptor complex → L-Alanine + SufSE with bound sulfur in the cytosol. SUF Cysteine desulfuration, encoded by WP_066689070.1 and WP_066693360.1.
- 4 H+ + SufBCD with bound [2Fe-2S] cluster → [2Fe-2S] iron-sulfur cluster + SufBCD scaffold complex in the cytosol. SUF [2Fe-2S] Transfer, encoded by WP_066693354.1 and WP_066693363.1 and WP_066693365.1 and WP_066693371.1.
- 3-Methyl-2-oxobutanoate + H2O + 5,10-Methylenetetrahydrofolate → 2-Dehydropantoate + 5,6,7,8-Tetrahydrofolate in the cytosol. 3-methyl-2-oxobutanoate hydroxymethyltransferase (EC 2.1.2.11), encoded by WP_066689499.1.
- 2-Dehydropantoate + H+ + NADPH → NADP+ + (R)-Pantoate in the cytosol. 2-dehydropantoate 2-reductase (EC 1.1.1.169), no gene assigned.
- Beta-Alanine + ATP + (R)-Pantoate → AMP + H+ + (R)-Pantothenate + Diphosphate in the cytosol. Pantothenate synthase (EC 6.3.2.1), encoded by WP_066691718.1.
- ATP + (R)-Pantothenate → D-4'-Phosphopantothenate + ADP + H+ in the cytosol. Pantothenate kinase (EC 2.7.1.33), encoded by WP_066687324.1.
- D-4'-Phosphopantothenate + CTP + L-Cysteine → N-((R)-4-Phosphopantothenoyl)-L-cysteine + CMP + H+ + Diphosphate in the cytosol. Phosphopantothenate-cysteine ligase (EC 6.3.2.5), encoded by WP_066688405.1.
- N-((R)-4-Phosphopantothenoyl)-L-cysteine + H+ → CO2 + Pantetheine 4'-phosphate in the cytosol. Phosphopantothenoylcysteine decarboxylase (EC 4.1.1.36), encoded by WP_066688405.1.
- ATP + H+ + Pantetheine 4'-phosphate → Dephospho-CoA + Diphosphate in the cytosol. Pantetheine-phosphate adenylyltransferase (EC 2.7.7.3), encoded by WP_084401189.1.
- ATP + Dephospho-CoA → ADP + CoA + H+ in the cytosol. Dephospho-CoA kinase (EC 2.7.1.24), encoded by WP_066692616.1.
- H2O + NAD+ → AMP + 2 H+ + NMN in the cytosol. NAD diphosphatase (EC 3.6.1.9), encoded by WP_066689258.1 or WP_066689942.1.
- H2O + NMN → H+ + Nicotinamide + Alpha-D-Ribose 5-phosphate in the cytosol. NMN nucleosidase (EC 3.2.2.14), no gene assigned.
- H2O + Nicotinamide → Nicotinate + Ammonium in the cytosol. Nicotinamidase (EC 3.5.1.19), encoded by WP_066689473.1.
- ATP + H2O + Nicotinate + 5-Phospho-alpha-D-ribose 1-diphosphate → ADP + Nicotinate D-ribonucleotide + Phosphate + Diphosphate in the cytosol. Nicotinic acid mononucleotide pyrophosphorylase (EC 6.3.4.21), encoded by WP_066689471.1.
- ATP + NAD+ → ADP + H+ + NADP+ in the cytosol. NAD kinase (EC 2.7.1.23), encoded by WP_066694491.1.
- H2O + NAD+ → ADPribose + H+ + Nicotinamide in the cytosol. NAD nucleosidase (EC 3.5.1.-), no gene assigned.
- ATP + N Ribosylnicotinamide C11H15N2O5 → ADP + H+ + NMN in the cytosol. Ribosylnicotinamide kinase (EC 2.7.1.22), encoded by WP_066689217.1.
- S-Adenosyl-L-methionine + NADPH + L-Tyrosine → P-Cresol + 5'-Deoxyadenosine + Dehydroglycine + H+ + L-Methionine + NADP+ in the cytosol. Tyrosine lyase (EC 4.1.99.19), encoded by WP_084401354.1.

Genes: WP_066688934.1, WP_066689141.1, WP_066692819.1, WP_066688792.1, WP_066688412.1, WP_066691762.1, WP_066692313.1, WP_066692790.1, WP_066690018.1, WP_066689796.1, WP_066689785.1, WP_084401199.1, WP_066688047.1, WP_066689885.1, WP_066694484.1, WP_066687077.1, WP_066693584.1, WP_066692193.1, WP_066692850.1, WP_066692336.1, WP_066686688.1, WP_066689648.1, WP_066688193.1, WP_066686924.1, WP_066687100.1, WP_066692439.1, WP_066689665.1, WP_066690200.1, WP_066687179.1, WP_066688770.1, WP_066689808.1, WP_066692616.1, WP_066689857.1, WP_066694118.1, WP_066687252.1, WP_066688805.1, WP_066688822.1, WP_066692342.1, WP_066692556.1, WP_066691774.1, WP_066688361.1, WP_066689020.1, WP_066692209.1, WP_084401846.1, WP_066689956.1, WP_066686911.1, WP_066690839.1, WP_066691909.1, WP_066689813.1, WP_066689919.1, WP_066689437.1, WP_066688925.1, WP_066690053.1, WP_066686915.1, WP_066688102.1, WP_084401184.1, WP_066687890.1, WP_066689448.1, WP_066687905.1, WP_066690375.1, WP_066689499.1, WP_066687125.1, WP_066690377.1, WP_066688402.1, WP_066689258.1, WP_066689942.1, WP_066694491.1, WP_066689471.1, WP_066689473.1, WP_066693476.1, WP_066688409.1, WP_066691718.1, WP_066687324.1, WP_066687795.1, WP_066688405.1, WP_066688241.1, WP_066692600.1, WP_084401189.1, WP_066692252.1, WP_066692755.1, WP_066692191.1, WP_066692202.1, WP_066689217.1, WP_066689070.1, WP_066693360.1, WP_066693363.1, WP_066693365.1, WP_066693371.1, WP_066693354.1, WP_066691846.1, WP_066692754.1, WP_066694261.1, WP_066693981.1, WP_084401354.1, WP_084401506.1, WP_066689875.1, WP_066692603.1